A KEGG organism pathway
Organism: Corynebacterium flavescens (Prokaryotes > Bacteria > Actinomycetota > Corynebacterium)
The steps and any description are KEGG's general ones. This genome's genes are matched to them by orthology.

## Reactions
  D-Glucose 1-phosphate => dTDP-glucose. dTTP + D-Glucose 1-phosphate <=> Diphosphate + dTDP-glucose (R02328, EC 2.7.7.24). Catalysed by glucose-1-phosphate thymidylyltransferase: CFLV_01595.
  dTDP-glucose => dTDP-4-oxo-6-deoxy-D-glucose. dTDP-glucose <=> dTDP-4-oxo-6-deoxy-D-glucose + H2O (R06513, EC 4.2.1.46). Catalysed by dTDP-glucose 4,6-dehydratase: CFLV_01605.

## Compounds on the reference map, across all species
D-Glucose 1-phosphate; dTDP-glucose; dTDP-4-amino-4,6-dideoxy-D-glucose; Acarbose; dTDP-4-oxo-6-deoxy-D-glucose; Validamycin A; 2-epi-5-epi-Valiolone; 2-epi-5-epi-Valiolone 7-phosphate; 5-epi-Valiolone 7-phosphate; 5-epi-Valiolone; 2-Keto-5-epi-valiolone; Valienone; Valienone 7-phosphate; Salbostatin; Cetoniacytone A; Validoxylamine A; alpha-D-Sedoheptulopyranose 7-phosphate; Acarbose 7IV-phosphate; 5-epi-Valiolol 7-phosphate; 1-epi-Valienol 7-phosphate; 1,7-Diphospho-1-epi-valienol; NDP-1-epi-valienol 7-phosphate; dTDP-acarviose-7-phosphate; 1-epi-Valienol 1-phosphate; NDP-1-epi-valienol; Salbostatin 6'-phosphate; Validamine 7-phosphate; Validone 7-phosphate; Validoxylamine A 7'-phosphate; 2-Amino-5-epi-valiolone; 2-Aminovalienone; Cetoniacytone B; Validamycin B; Valienol 1-phosphate; GDP-valienol; Valienol 7-phosphate

This pathway is Acarbose and validamycin biosynthesis - Corynebacterium flavescens.
KEGG pathway cfc00525
Class: Metabolism > Biosynthesis of other secondary metabolites

## Related pathways
  Pentose phosphate pathway; Amino sugar and nucleotide sugar metabolism
